Glutathione metabolism - Methylocapsa sp. D3K7
KEGG pathway medk00480
Organism: Methylocapsa sp. D3K7 (Prokaryotes > Bacteria > Alphaproteobacteria > Methylocapsa)
Genes are placed on KEGG's reference pathway by orthology. The organism may not use every step.
Class: Metabolism > Metabolism of other amino acids

Glutathione biosynthesis, glutamate => glutathione (module M00118, complete in this genome):
1. L-Glutamate => gamma-L-Glutamyl-L-cysteine. ATP + L-Glutamate + L-Cysteine <=> ADP + Orthophosphate + gamma-L-Glutamyl-L-cysteine (R00894, EC 6.3.2.2). Catalysed by glutamate---cysteine ligase: QEV83_19295.
2. gamma-L-Glutamyl-L-cysteine => Glutathione. ATP + gamma-L-Glutamyl-L-cysteine + Glycine <=> ADP + Orthophosphate + Glutathione (R00497, EC 6.3.2.3). Catalysed by glutathione synthase: gshB (QEV83_09990).

Further reactions:
  5-Oxoproline => L-Glutamate. ATP + 5-Oxoproline + 2 H2O <=> ADP + Orthophosphate + L-Glutamate (R00251, EC 3.5.2.9). Catalysed by 5-oxoprolinase (ATP-hydrolysing) subunit A: QEV83_13340.
  NADPH + Glutathione disulfide => NADP+ + Glutathione. 2 Glutathione + NADP+ <=> Glutathione disulfide + NADPH + H+ (R00115, EC 1.8.1.7). Catalysed by glutathione reductase (NADPH): gor (QEV83_18560).
  Glutathione => Glutathione disulfide. Hydrogen peroxide + 2 Glutathione <=> Glutathione disulfide + 2 H2O (R00274, EC 1.11.1.9). Catalysed by glutathione peroxidase: QEV83_04220.
  Glutathione => Cys-Gly + L-Glutamate. Glutathione + H2O <=> Cys-Gly + L-Glutamate (R00494, EC 3.4.19.13). Catalysed by gamma-glutamyltranspeptidase / glutathione hydrolase: ggt (QEV83_08255), ggt (QEV83_09645).
  Cys-Gly => Glycine + L-Cysteine. Cys-Gly + H2O <=> L-Cysteine + Glycine (R00899, EC 3.4.11.1, 3.4.11.2). Catalysed by leucyl aminopeptidase: QEV83_12795, QEV83_15500; aminopeptidase N: pepN (QEV83_13255).
  Glutathione + L-Amino acid => (5-L-Glutamyl)-L-amino acid + Cys-Gly. Glutathione + L-Amino acid <=> Cys-Gly + (5-L-Glutamyl)-L-amino acid (R01262, EC 2.3.2.2). Catalysed by gamma-glutamyltranspeptidase / glutathione hydrolase: ggt.
  RX + Glutathione => R-S-Glutathione. RX + Glutathione <=> Halide + R-S-Glutathione (R03522, EC 2.5.1.18). Catalysed by glutathione S-transferase: QEV83_00390, QEV83_02740, QEV83_03575, QEV83_04005, QEV83_07145, QEV83_09520, QEV83_10835.
  R-S-Glutathione => R-S-Cysteinylglycine + L-Glutamate. R-S-Glutathione + H2O <=> R-S-Cysteinylglycine + L-Glutamate (R03916, EC 2.3.2.2). Catalysed by gamma-glutamyltranspeptidase / glutathione hydrolase: ggt.
  R-S-Cysteinylglycine => S-Substituted L-cysteine + Glycine. R-S-Cysteinylglycine + H2O <=> S-Substituted L-cysteine + Glycine (R04951, EC 3.4.11.1, 3.4.11.2). Catalysed by leucyl aminopeptidase: QEV83_12795, QEV83_15500; aminopeptidase N: pepN.
  Glutathione => Glutathione disulfide. 2 Glutathione + ROOH <=> Glutathione disulfide + H2O + ROH (R12578, EC 1.11.1.27). Catalysed by glutaredoxin/glutathione-dependent peroxiredoxin: QEV83_15540.
  NADP+ => NADPH. Isocitrate + NADP+ <=> 2-Oxoglutarate + CO2 + NADPH + H+ (R00267, EC 1.1.1.42). Catalysed by isocitrate dehydrogenase: QEV83_17600.
  NADP+ => NADPH. 6-Phospho-D-gluconate + NADP+ <=> D-Ribulose 5-phosphate + CO2 + NADPH + H+ (R01528, EC 1.1.1.44). Catalysed by 6-phosphogluconate dehydrogenase: gnd (QEV83_05550), gnd (QEV83_07485).
  NADP+ => NADPH. beta-D-Glucose 6-phosphate + NADP+ <=> D-Glucono-1,5-lactone 6-phosphate + NADPH + H+ (R02736, EC 1.1.1.363, 1.1.1.49). Catalysed by glucose-6-phosphate 1-dehydrogenase: zwf (QEV83_00400), zwf (QEV83_05545), zwf (QEV83_09890).
  L-Ornithine => Putrescine. L-Ornithine <=> Putrescine + CO2 (R00670, EC 4.1.1.17). Catalysed by ornithine decarboxylase: QEV83_08435.

Modules complete in this genome:
  Glutathione biosynthesis, glutamate => glutathione (M00118)
